# Multi-process regulation > phosphatidylinositol and inositol phosphate system > biosynthesis > inositol phosphate kinase activities > inositol pentakisphosphate kinase (IPK1)

Organism: Lolium perenne
Source: MapMan bin assignment (PLAZA 5.0)

Genes assigned to this bin (1):
- V3.Lp_chr2_0G23258

Identifier: 27.5.1.5.1
Parent bin: Multi-process regulation > phosphatidylinositol and inositol phosphate system > biosynthesis > inositol phosphate kinase activities
